Phytohormone action > cytokinin > transport
Petunia axillaris, MapMan bin assignment (PLAZA 5.0)

Identifier: 11.4.4
Parent bin: Phytohormone action > cytokinin
Child terms with annotated genes: Phytohormone action > cytokinin > transport > cytokinin transporter (ABCG14) (2)

Phytohormone action > cytokinin > transport > cytokinin transporter (ABCG14) (2):
Peaxi162Scf00193g00724, Peaxi162Scf00198g00516
